EMBL GEMs Hymenobacter swuensis DY53: Citric Acid Cycle
Organism: Hymenobacter swuensis DY53
11 reactions and 16 genes.
The model file names no subsystems; reactions are grouped by the subsystem or pathway that their identifiers have in BiGG, VMH, KEGG or MetaCyc, so a group may be only a fragment of its pathway.

1. Oxoglutarate dehydrogenase (dihydrolipoamide S-succinyltransferase) (AKGDb), EC 2.3.1.61
   CoA + S Succinyldihydrolipoamide => Succinyl-CoA + Dihydrolipoamide  (cytosol)
   Genes: WP_044001896.1 or WP_044003530.1

2. Succinyl-CoA synthetase (ADP-forming) (SUCOAS), EC 6.2.1.5
   ATP + CoA + Succinate <=> ADP + Phosphate + Succinyl-CoA  (cytosol)
   Genes: WP_044001011.1 and WP_044001451.1

3. Fumarase (FUM), EC 4.2.1.2
   Fumarate + H2O <=> L-Malate  (cytosol)
   Genes: WP_044003794.1

4. Malate dehydrogenase (MDH), EC 1.1.1.37
   L-Malate + NAD+ <=> H+ + NADH + Oxaloacetate  (cytosol)
   Genes: WP_044001171.1 or WP_044003216.1

5. Citrate synthase (CS), EC 2.3.3.3
   Acetyl-CoA + H2O + Oxaloacetate => Citrate + CoA + H+  (cytosol)
   Genes: WP_044002020.1

6. Aconitase (ACONT), EC 4.2.1.3
   Citrate <=> Isocitrate  (cytosol)
   Genes: WP_044001415.1

7. Isocitrate dehydrogenase (NADP) (ICDHyr), EC 1.1.1.42
   Isocitrate + NADP+ <=> 2-Oxoglutarate + CO2 + NADPH  (cytosol)
   Genes: WP_044000981.1 or WP_044001504.1

8. 2-Oxogluterate dehydrogenase (AKGDH), EC 2.3.1.61
   2-Oxoglutarate + CoA + NAD+ => CO2 + NADH + Succinyl-CoA  (cytosol)
   Genes: (WP_044001004.1 and WP_044003530.1 and WP_044003533.1) or (WP_044003517.1 and WP_044003530.1 and WP_044003533.1)

9. 2 oxoglutarate decarboxylase (OXGDC), EC 4.1.1.71
   2-Oxoglutarate + H+ => CO2 + Succinic semialdehyde  (cytosol)
   Genes: WP_044002661.1 or WP_044003533.1

10. Malate dehydrogenase (ubiquinone 8 as acceptor) (MDH2)
   L-Malate + Ubiquinone-8 => Oxaloacetate + Ubiquinol-8  (cytosol)
   Genes: WP_044001542.1

11. Malate dehydrogenase (menaquinone 8 as acceptor) (MDH3)
   L-Malate + Menaquinone 8 => Menaquinol 8 + Oxaloacetate  (cytosol)
   Genes: WP_044001542.1